Aminoacyl-tRNA biosynthesis - Apis florea (little honeybee)
KEGG pathway aflr00970
Organism: Apis florea (little honeybee) (Eukaryotes > Animals > Insects > Hymenoptera)
Derived from the reference map by orthology, which does not show that the pathway is active here.
Class: Genetic Information Processing > Translation

## Reactions
  L-Tyrosine => L-Tyrosyl-tRNA(Tyr). ATP + L-Tyrosine + tRNA(Tyr) <=> AMP + Diphosphate + L-Tyrosyl-tRNA(Tyr) (R02918, EC 6.1.1.1). Catalysed by tyrosyl-tRNA synthetase: TyrRS (100863899), TyrRS-m (100869794).
  L-Alanine => L-Alanyl-tRNA. ATP + L-Alanine + tRNA(Ala) <=> AMP + Diphosphate + L-Alanyl-tRNA (R03038, EC 6.1.1.7). Catalysed by alanyl-tRNA synthetase: AlaRS-m (100863403), AlaRS (100872552).
  L-Arginine => L-Arginyl-tRNA(Arg). ATP + L-Arginine + tRNA(Arg) <=> AMP + Diphosphate + L-Arginyl-tRNA(Arg) (R03646, EC 6.1.1.19). Catalysed by arginyl-tRNA synthetase: ArgRS-m (100867152), ArgRS (100869173).
  L-Asparagine => L-Asparaginyl-tRNA(Asn). ATP + L-Asparagine + tRNA(Asn) <=> AMP + Diphosphate + L-Asparaginyl-tRNA(Asn) (R03648, EC 6.1.1.22). Catalysed by asparaginyl-tRNA synthetase: AsnRS-m (100868733), AsnRS (100870537).
  L-Asparaginyl-tRNA(Asn) => L-Aspartyl-tRNA(Asn). L-Asparaginyl-tRNA(Asn) + L-Glutamate + Orthophosphate + ADP <=> L-Aspartyl-tRNA(Asn) + L-Glutamine + ATP + H2O (R04212, EC 6.3.5.6). Catalysed by aspartyl-tRNA(Asn)/glutamyl-tRNA(Gln) amidotransferase subunit A: GatA (100867418); aspartyl-tRNA(Asn)/glutamyl-tRNA(Gln) amidotransferase subunit B: GatB (100872788); aspartyl-tRNA(Asn)/glutamyl-tRNA(Gln) amidotransferase subunit C: GatC (105735263).
  L-Cysteine => L-Cysteinyl-tRNA(Cys). ATP + L-Cysteine + tRNA(Cys) <=> AMP + Diphosphate + L-Cysteinyl-tRNA(Cys) (R03650, EC 6.1.1.16). Catalysed by cysteinyl-tRNA synthetase: CysRS (100864163), CysRS-m (100869252).
  L-Glutamine => Glutaminyl-tRNA. ATP + L-Glutamine + tRNA(Gln) <=> AMP + Diphosphate + Glutaminyl-tRNA (R03652, EC 6.1.1.18). Catalysed by glutaminyl-tRNA synthetase: GlnRS (100864204).
  Glutaminyl-tRNA => L-Glutamyl-tRNA(Gln). Glutaminyl-tRNA + L-Glutamate + Orthophosphate + ADP <=> L-Glutamyl-tRNA(Gln) + L-Glutamine + ATP + H2O (R03905, EC 6.3.5.7). Catalysed by aspartyl-tRNA(Asn)/glutamyl-tRNA(Gln) amidotransferase subunit A: GatA; aspartyl-tRNA(Asn)/glutamyl-tRNA(Gln) amidotransferase subunit B: GatB; aspartyl-tRNA(Asn)/glutamyl-tRNA(Gln) amidotransferase subunit C: GatC.
  Glycine => Glycyl-tRNA(Gly). ATP + Glycine + tRNA(Gly) <=> AMP + Diphosphate + Glycyl-tRNA(Gly) (R03654, EC 6.1.1.14). Catalysed by glycyl-tRNA synthetase: GlyRS (100872704).
  L-Histidine => L-Histidyl-tRNA(His). ATP + L-Histidine + tRNA(His) <=> AMP + Diphosphate + L-Histidyl-tRNA(His) (R03655, EC 6.1.1.21). Catalysed by histidyl-tRNA synthetase: HisRS (100865630).
  L-Isoleucine => L-Isoleucyl-tRNA(Ile). ATP + L-Isoleucine + tRNA(Ile) <=> AMP + Diphosphate + L-Isoleucyl-tRNA(Ile) (R03656, EC 6.1.1.5). Catalysed by isoleucyl-tRNA synthetase: IleRS-m (100867869), IleRS (100868169).
  L-Leucine => L-Leucyl-tRNA. ATP + L-Leucine + tRNA(Leu) <=> AMP + Diphosphate + L-Leucyl-tRNA (R03657, EC 6.1.1.4). Catalysed by leucyl-tRNA synthetase: LeuRS-m (100864641), LeuRS (100867554).
  L-Lysine => L-Lysyl-tRNA. ATP + L-Lysine + tRNA(Lys) <=> AMP + Diphosphate + L-Lysyl-tRNA (R03658, EC 6.1.1.6). Catalysed by lysyl-tRNA synthetase, class II: LysRS (100869657).
  L-Methionine => L-Methionyl-tRNA. ATP + L-Methionine + tRNA(Met) <=> AMP + Diphosphate + L-Methionyl-tRNA (R03659, EC 6.1.1.10). Catalysed by methionyl-tRNA synthetase: MetRS (100865170), MetRS-m (100866885).
  L-Methionyl-tRNA + 10-Formyltetrahydrofolate <=> Tetrahydrofolate + N-Formylmethionyl-tRNA (R03940, EC 2.1.2.9). Catalysed by methionyl-tRNA formyltransferase: 100865718.
  L-Phenylalanine => L-Phenylalanyl-tRNA(Phe). ATP + L-Phenylalanine + tRNA(Phe) <=> AMP + Diphosphate + L-Phenylalanyl-tRNA(Phe) (R03660, EC 6.1.1.20). Catalysed by phenylalanyl-tRNA synthetase alpha chain: PheRS-m (100863747), alpha-PheRS (100868434); phenylalanyl-tRNA synthetase beta chain: beta-PheRS (100869974).
  L-Proline => L-Prolyl-tRNA(Pro). ATP + L-Proline + tRNA(Pro) <=> AMP + Diphosphate + L-Prolyl-tRNA(Pro) (R03661, EC 6.1.1.15). Catalysed by prolyl-tRNA synthetase: ProRS-m (100864248); bifunctional glutamyl/prolyl-tRNA synthetase: GluProRS (100869011).
  L-Serine => L-Seryl-tRNA(Ser). ATP + L-Serine + tRNA(Ser) <=> AMP + Diphosphate + L-Seryl-tRNA(Ser) (R03662, EC 6.1.1.11). Catalysed by seryl-tRNA synthetase: SerRS (100865241), 105735067, SerRS-m (105736170).
  L-Threonine => L-Threonyl-tRNA(Thr). ATP + L-Threonine + tRNA(Thr) <=> AMP + Diphosphate + L-Threonyl-tRNA(Thr) (R03663, EC 6.1.1.3). Catalysed by threonyl-tRNA synthetase: ThrRS (100870854).
  L-Tryptophan => L-Tryptophanyl-tRNA(Trp). ATP + L-Tryptophan + tRNA(Trp) <=> AMP + Diphosphate + L-Tryptophanyl-tRNA(Trp) (R03664, EC 6.1.1.2). Catalysed by tryptophanyl-tRNA synthetase: TrpRS (100868176), TrpRS-m (100869090).
  L-Valine => L-Valyl-tRNA(Val). ATP + L-Valine + tRNA(Val) <=> AMP + Diphosphate + L-Valyl-tRNA(Val) (R03665, EC 6.1.1.9). Catalysed by valyl-tRNA synthetase: ValRS (100863607), ValRS-m (100865196).
  L-Aspartate => L-Aspartyl-tRNA(Asp). tRNA(Asp) + L-Aspartate + ATP <=> L-Aspartyl-tRNA(Asp) + Diphosphate + AMP (R05577, EC 6.1.1.12). Catalysed by aspartyl-tRNA synthetase: AspRS-m (100868102); aspartyl-tRNA synthetase: AspRS (100863181).
  L-Glutamate => L-Glutamyl-tRNA(Glu). tRNA(Glu) + L-Glutamate + ATP <=> L-Glutamyl-tRNA(Glu) + Diphosphate + AMP (R05578, EC 6.1.1.17). Catalysed by glutamyl-tRNA synthetase: GluRS-m (105735197); bifunctional glutamyl/prolyl-tRNA synthetase: GluProRS.
  L-Serine => L-Seryl-tRNA(Sec). ATP + L-Serine + tRNA(Sec) <=> AMP + Diphosphate + L-Seryl-tRNA(Sec) (R08218, EC 6.1.1.11). Catalysed by seryl-tRNA synthetase: SerRS, 105735067, SerRS-m.
  O-Phosphoseryl-tRNA(Sec) => L-Selenocysteinyl-tRNA(Sec). O-Phosphoseryl-tRNA(Sec) + Selenophosphoric acid + H2O <=> L-Selenocysteinyl-tRNA(Sec) + 2 Orthophosphate (R08224, EC 2.9.1.2). Catalysed by O-phospho-L-seryl-tRNASec:L-selenocysteinyl-tRNA synthase: SecS (100864019).

## Other genes on the map
  M322_mgt13 (79559234): tRNA Asp [K14221]
  M322_mgt19 (79559237): tRNA His [K14226]
  M322_mgt18 (79559252): tRNA Phe [K14231]
  M322_mgt21 (79559253): tRNA Pro [K14232]
  M322_mgt11 (79559249): tRNA Trp [K14235]
